Organism: Rattus norvegicus (translated from human by orthology)
Evidence: text mining, prediction, high-throughput screens or automatic expansion of pathway diagrams; not curated as such by hand

Text-mined or predicted regulation:
Transcription factors without a cited paper, each regulates transcription of [this gene product]: A0A8I5ZMQ8, Egr1, Esr1, Ets1, Foxa1, Gata3, Hnf4a, Tal1 [PAZAR, DoRothEA confidence D]; Batf, Bcl11a, Spi1 [ENCODE-proximal]; Ep300, Max, Sin3a [ENCODE-distal]; Lyl1 [ReMap, DoRothEA confidence D]

Target: Adgrg5
Identifier: F1M644